Gluconeogenesis in Brucella anthropi ATCC 49188

Class: Carbohydrate biosynthesis. Proteins placed by automatic annotation (unreviewed entries).

Member: triose-phosphate isomerase (EC 5.3.1.1). Genes: tpiA (Oant_2051, A6X0L3), Oant_2906 (A6X310)
  D-glyceraldehyde 3-phosphate = dihydroxyacetone phosphate [RHEA:18585]
Member: pyruvate carboxylase (EC 6.4.1.1). Genes: Oant_1119 (A6WXY5), Oant_4597 (A6X7T0)
  hydrogencarbonate + pyruvate + ATP = oxaloacetate + ADP + phosphate + H(+) [RHEA:20844]
